# Protein homeostasis > ubiquitin-proteasome system > ubiquitin-fold protein deconjugation > RUB deconjugation > COP9 signalosome complex > component CSN2

Organism: Glycine max
Source: MapMan bin assignment (PLAZA 5.0)

Genes assigned to this bin (4):
- LOC100779900 (COP9 signalosome complex subunit 2)
- LOC100787019 (COP9 signalosome complex subunit 2)
- LOC100788070 (COP9 signalosome complex subunit 2)
- LOC100818784 (COP9 signalosome complex subunit 2)

Identifier: 19.2.3.3.1.2
Parent bin: Protein homeostasis > ubiquitin-proteasome system > ubiquitin-fold protein deconjugation > RUB deconjugation > COP9 signalosome complex
